Pathway: Phenylalanine metabolism - Vanderwaltozyma polyspora
KEGG pathway vpo00360
Organism: Vanderwaltozyma polyspora (Eukaryotes > Fungi > Ascomycetes > Saccharomycetes)
Derived from the reference map by orthology, which does not show that the pathway is active here.
Class: Metabolism > Amino acid metabolism

[Reactions]
  Phenylpyruvate <=> L-Phenylalanine. L-Phenylalanine + 2-Oxoglutarate <=> Phenylpyruvate + L-Glutamate (R00694, EC 2.6.1.1, 2.6.1.5, 2.6.1.57, 2.6.1.9). Catalysed by histidinol-phosphate aminotransferase: Kpol_1039p22; aromatic amino acid aminotransferase I / 2-aminoadipate transaminase: Kpol_278p2; aromatic amino acid aminotransferase II: Kpol_1035p30; aspartate aminotransferase, cytoplasmic: Kpol_1025p18.
  Phenylpyruvate => Phenylacetaldehyde. Phenylpyruvate <=> Phenylacetaldehyde + CO2 (R01377, EC 4.1.1.-). Catalysed by phenylpyruvate decarboxylase: Kpol_1062p12, Kpol_440p4.
  L-Phenylalanine <=> Phenylpyruvate. L-Phenylalanine + Pyruvate <=> Phenylpyruvate + L-Alanine (R00692, EC 2.6.1.58). Catalysed by aromatic amino acid aminotransferase II: Kpol_1035p30.
